# Two-component system - Serratia quinivorans
KEGG pathway squ02020
Organism: Serratia quinivorans (Prokaryotes > Bacteria > Enterobacteria > Serratia)
Genes are placed on KEGG's reference pathway by orthology. The organism may not use every step.
Only part of this genome's gene assignments is listed here.
Class: Environmental Information Processing > Signal transduction

Interactions and regulation (reference wiring, genes placed by orthology)
  Key: -> activation, -| inhibition, => induced expression, =| repressed expression, --- binding, -+- dissociation, ..> indirect effect, -/- lost interaction, ... state change.
  Orthophosphate is linked to phoR (relation type not given)
  phoR -> phoB (phosphorylation)
  phoB => phoA
  Nitrate/Nitrite is linked to narX and narQ (relation type not given)
  narX -> narL (phosphorylation)
  narL =| frdA; E4343_14590 [frdB]; frdC; frdD
  narL => E4343_01625 [narG]; narH; narI
  narQ -> narL (phosphorylation)
  Potassium cation is linked to envZ (relation type not given)
  envZ -> ompR (phosphorylation)
  ompR => ompC
  phoP => E4343_18305 [phoN]
  rstB -> rstA (phosphorylation)
  cpxA -> cpxR (phosphorylation)
  cpxR => degP; mzrA
  mzrA -> envZ
  creC -> creB (phosphorylation)
  D-Glucose is linked to the complex of rcsC + rcsF (relation type not given)
  the complex of rcsC + rcsF -> rcsD (phosphorylation)
  rcsD -> rcsA (phosphorylation)
  barA -> uvrY (phosphorylation)
  Fe3+ is linked to pmrB (relation type not given)
  pmrB -> pmrA (phosphorylation)
  pmrA => arnB
  Copper is linked to E4343_03135 [cusS]/E4343_08650 [cusS] (relation type not given)
  baeS -> baeR (phosphorylation)
  baeR => acrD
  baeR =| E4343_22945 [mdtB]; E4343_22940 [mdtC]
  L-Noradrenaline/L-Adrenaline -> qseC
  Potassium cation -> kdbD
  kdbD -> kdpE (phosphorylation)
  kdpE => kdpA; E4343_10025 [kdpB]; kdpC; E4343_10015 [kdpF]
  Ubiquinone/Menaquinone/2-Demethylmenaquinone -| arcB
  arcB -> arcA (phosphorylation)
  E4343_24065 [tctE] -> tctD (phosphorylation)
  glnD -> glnB
  glnB -> ntrB
  Nitrogen is linked to ntrB (relation type not given)
  L-Noradrenaline/L-Adrenaline is linked to qseC (relation type not given)
  qseC -> E4343_22470 [glrK] (indirect effect)
  E4343_22470 [glrK] -> the complex of glrR + rpoN (phosphorylation)
  the complex of cheA + E4343_01105 [tsr]/E4343_15865 [tar]/E4343_01110 [tap] + cheW -> cheY; E4343_01120 [cheB] (phosphorylation)
  E4343_01120 [cheB] -| E4343_01105 [tsr]/E4343_15865 [tar]/E4343_01110 [tap] (demethylation)
  cheR -> E4343_01105 [tsr]/E4343_15865 [tar]/E4343_01110 [tap] (methylation)
  Citrate is linked to E4343_21800 [dpiB] (relation type not given)
  Fumarate is linked to dcuS (relation type not given)
  dcuS -> dcuR (phosphorylation)
  Tetrathionate is linked to E4343_11130 [ttrS] (relation type not given)
  Pyruvate -> E4343_17830 [btsS]
  E4343_17830 [btsS] -> yehT (phosphorylation)
  Pyruvate -> E4343_23720 [pyrS]

Genes
  E4343_08305: NAD-dependent malic enzyme [K00027; EC 1.1.1.38]
  frdA (E4343_14585): fumarate reductase (quinol) flavoprotein subunit [K00244; EC 1.3.5.1]
  E4343_14590: succinate dehydrogenase/fumarate reductase iron-sulfur subunit [K00245; EC 1.3.5.1]
  frdC (E4343_14595): fumarate reductase subunit FrdC [K00246]
  frdD (E4343_14600): fumarate reductase subunit FrdD [K00247]
  E4343_01625: nitrate reductase subunit alpha [K00370; EC 1.7.5.1, 1.7.99.-]
  narH (E4343_01630): nitrate reductase subunit beta [K00371; EC 1.7.5.1, 1.7.99.-]
  narI (E4343_01640): respiratory nitrate reductase subunit gamma [K00374; EC 1.7.5.1, 1.7.99.-]
  cydX (E4343_09895): cytochrome bd-I oxidase subunit CydX [K00424; EC 7.1.1.7]
  E4343_01755: cytochrome ubiquinol oxidase subunit I [K00425; EC 7.1.1.7]
  cydA (E4343_09905): cytochrome ubiquinol oxidase subunit I [K00425; EC 7.1.1.7]
  cydB (E4343_01750): cytochrome d ubiquinol oxidase subunit II [K00426; EC 7.1.1.7]
  cydB (E4343_09900): cytochrome d ubiquinol oxidase subunit II [K00426; EC 7.1.1.7]
  cheR (E4343_01115): protein-glutamate O-methyltransferase CheR [K00575; EC 2.1.1.80]
  E4343_13690: acetyl-CoA C-acetyltransferase [K00626; EC 2.3.1.9]
  glnD (E4343_21470): bifunctional uridylyltransferase/uridylyl-removing protein GlnD [K00990; EC 2.7.7.59]
  phoA (E4343_08505): alkaline phosphatase [K01077; EC 3.1.3.1]
  glsB (E4343_20175): glutaminase B [K01425; EC 3.5.1.2]
  E4343_04825: beta-lactamase [K01467; EC 3.5.2.6]
  E4343_10015: K(+)-transporting ATPase subunit F [K01545]
  kdpA (E4343_10020): potassium-transporting ATPase potassium-binding subunit [K01546]
  E4343_10025: K(+)-transporting ATPase subunit B [K01547; EC 7.2.2.6]
  kdpC (E4343_10030): potassium-transporting ATPase KdpC subunit [K01548]
  citF (E4343_00165): citrate lyase subunit alpha [K01643; EC 2.8.3.10]
  citE (E4343_00160): citrate (pro-3S)-lyase subunit beta [K01644; EC 4.1.3.34]
  citD (E4343_00155): citrate lyase subunit gamma (acyl carrier protein) [K01646]
  E4343_15475: UDP-N-acetylglucosamine 2-epimerase (non-hydrolyzing) [K01791; EC 5.1.3.14]
  citC (E4343_00150): [citrate (pro-3S)-lyase] ligase [K01910; EC 6.2.1.22]
  E4343_16450: glutamate--ammonia ligase [K01915; EC 6.3.1.2]
  pstS (E4343_11245): phosphate transport system substrate-binding protein [K02040]
  pstS (E4343_16215): phosphate transport system substrate-binding protein [K02040]
  dnaA (E4343_16110): chromosomal replication initiator protein [K02313]
  flgM (E4343_01160): negative regulator of flagellin synthesis FlgM [K02398]
  flhC (E4343_01080): flagellar transcriptional activator FlhC [K02402]
  flhD (E4343_01075): flagellar transcriptional activator FlhD [K02403]
  wecC (E4343_15470): UDP-N-acetyl-D-mannosamine dehydrogenase [K02472; EC 1.1.1.336]
  motA (E4343_01085): chemotaxis protein MotA [K02556]
  rpoN (E4343_18930): RNA polymerase sigma-54 factor [K03092]
  cheA (E4343_01095): chemotaxis protein CheA [K03407; EC 2.7.13.3]
  cheW (E4343_01100): purine-binding chemotaxis protein CheW [K03408]
  E4343_01120: chemotaxis response regulator protein-glutamate methylesterase [K03412; EC 3.1.1.61, 3.5.1.44]
  cheY (E4343_01125): two-component system, chemotaxis family, chemotaxis protein CheY [K03413]
  E4343_24630: trimethylamine-N-oxide reductase (cytochrome c), cytochrome c-type subunit TorC [K03532]
  glnB (E4343_22490): nitrogen regulatory protein P-II 1 [K04751]
  degP (E4343_12650): serine endoprotease DegP [K04771; EC 3.4.21.107]
  E4343_01105: HAMP domain-containing protein [K05874]
  E4343_15865: HAMP domain-containing protein [K05875]
  E4343_01110: HAMP domain-containing protein [K05877]
  citX (E4343_00170): citrate lyase holo-[acyl-carrier protein] synthase [K05964; EC 2.7.7.61]
  citG (E4343_00175): triphosphoribosyl-dephospho-CoA synthase CitG [K05966; EC 2.4.2.52]
  rcsF (E4343_21650): RcsF protein [K06080]
  uraH (E4343_11805): hydroxyisourate hydrolase [K07127; EC 3.5.2.17]
  msrP (E4343_18710): methionine sulfoxide reductase catalytic subunit [K07147; EC 1.8.-.-]
  phoR (E4343_11250): phosphate regulon sensor histidine kinase PhoR [K07636; EC 2.7.13.3]
  envZ (E4343_17660): two-component system sensor histidine kinase EnvZ [K07638; EC 2.7.13.3]
  rstB (E4343_03265): two-component system sensor histidine kinase RstB [K07639; EC 2.7.13.3]
  cpxA (E4343_16750): envelope stress sensor histidine kinase CpxA [K07640; EC 2.7.13.3]
  creC (E4343_20930): two-component system sensor histidine kinase CreC [K07641; EC 2.7.13.3]
  baeS (E4343_22930): two-component system sensor histidine kinase BaeS [K07642; EC 2.7.13.3]
  pmrB (E4343_14275): two-component system sensor histidine kinase PmrB [K07643; EC 2.7.13.3]
  E4343_03135: heavy metal sensor histidine kinase [K07644; EC 2.7.13.3]
  E4343_08650: heavy metal sensor histidine kinase [K07644; EC 2.7.13.3]
  qseC (E4343_20430): two-component system sensor histidine kinase QseC [K07645; EC 2.7.13.3]
  kdbD (E4343_10035): two-component system sensor histidine kinase KdbD [K07646; EC 2.7.13.3]
  arcB (E4343_19060): aerobic respiration two-component sensor histidine kinase ArcB [K07648; EC 2.7.13.3]
  E4343_24065: sensor histidine kinase [K07649; EC 2.7.13.3]
  phoB (E4343_11255): two-component system, OmpR family, phosphate regulon response regulator PhoB [K07657]
  ompR (E4343_17655): two-component system, OmpR family, phosphate regulon response regulator OmpR [K07659]
  phoP (E4343_06075): two-component system, OmpR family, response regulator PhoP [K07660]
  rstA (E4343_03270): two-component system, OmpR family, response regulator RstA [K07661]
  cpxR (E4343_16755): two-component system, OmpR family, response regulator CpxR [K07662]
  creB (E4343_20925): two-component system, OmpR family, catabolic regulation response regulator CreB [K07663]
  baeR (E4343_22925): two-component system, OmpR family, response regulator BaeR [K07664]
  kdpE (E4343_10040): two-component system, OmpR family, KDP operon response regulator KdpE [K07667]
  narX (E4343_01545): nitrate/nitrite two-component system sensor histidine kinase NarX [K07673; EC 2.7.13.3]
  narQ (E4343_23245): nitrate/nitrite two-component system sensor histidine kinase NarQ [K07674; EC 2.7.13.3]
  uhpB (E4343_15630): signal transduction histidine-protein kinase/phosphatase UhpB [K07675; EC 2.7.13.3]
  rcsD (E4343_24435): phosphotransferase RcsD [K07676; EC 2.7.13.3]
  rcsC (E4343_24425): two-component system sensor histidine kinase RcsC [K07677; EC 2.7.13.3]
  barA (E4343_12645): two-component sensor histidine kinase BarA [K07678; EC 2.7.13.3]
  E4343_09805: transporter substrate-binding domain-containing protein [K07679; EC 2.7.13.3]
  narL (E4343_01540): two-component system, NarL family, nitrate/nitrite response regulator NarL [K07684]
  narL (E4343_23240): two-component system, NarL family, nitrate/nitrite response regulator NarP [K07685]
  uvrY (E4343_06945): two-component system, NarL family, invasion response regulator UvrY [K07689]
  E4343_21800: sensor histidine kinase [K07700; EC 2.7.13.3]
  dcuS (E4343_06345): two-component system sensor histidine kinase DcuS [K07701; EC 2.7.13.3]
  dcuR (E4343_06350): two-component system, CitB family, response regulator DcuR [K07703]
  ntrB (E4343_16445): nitrogen regulation protein NR(II) [K07708; EC 2.7.13.3]
  E4343_22470: HAMP domain-containing histidine kinase [K07711; EC 2.7.13.3]
  glrR (E4343_22480): two-component system, NtrC family, response regulator GlrR [K07715]
  pmrA (E4343_14270): two-component system, OmpR family, response regulator BasR [K07771]
  arcA (E4343_13230): two-component system, OmpR family, aerobic respiration control protein ArcA [K07773]
  tctD (E4343_24060): two-component system, OmpR family, response regulator TctD [K07774]
  rcsA (E4343_00760): LuxR family transcriptional regulator, capsular biosynthesis positive transcription factor [K07781]
  E4343_22945: MdtB/MuxB family multidrug efflux RND transporter permease subunit [K07788]
  E4343_22940: multidrug transporter subunit MdtC [K07789]
  arnB (E4343_05440): UDP-4-amino-4-deoxy-L-arabinose aminotransferase [K07806; EC 2.6.1.87]
  E4343_23710: MFS transporter [K08177]
  ttrA (E4343_11115): tetrathionate reductase subunit A [K08357]
  ttrB (E4343_11125): tetrathionate reductase subunit B [K08358]
  ttrC (E4343_11120): tetrathionate reductase subunit C [K08359]
  ddpX (E4343_04465): D-alanyl-D-alanine dipeptidase [K08641; EC 3.4.13.22]
  E4343_18305: phosphatase PAP2 family protein [K09474; EC 3.1.3.2]
  ompC (E4343_24450): outer membrane pore protein C [K09475]
  ompC (E4343_07485): outer membrane pore protein F [K09476]
  E4343_10225: amino acid ABC transporter substrate-binding protein [K10001]
  gltK (E4343_10235): glutamate/aspartate transport system permease protein [K10002]
  E4343_10240: amino acid ABC transporter ATP-binding protein [K10004; EC 7.4.2.1]
  crp (E4343_17860): CRP/FNR family transcriptional regulator, cyclic AMP receptor protein [K10914]
  E4343_05710: 2-hydroxycarboxylate transporter family protein [K11616]
  tolC (E4343_19445): outer membrane protein [K12340]
  E4343_11130: sensor histidine kinase [K13040; EC 2.7.13.3]
  E4343_01575: polysaccharide biosynthesis tyrosine autokinase [K16692; EC 2.7.10.3]
  wzc (E4343_08215): tyrosine-protein kinase Wzc [K16692; EC 2.7.10.3]
  msrQ (E4343_18705): methionine sulfoxide reductase heme-binding subunit [K17247]
  acrD (E4343_23230): multidrug efflux pump [K18324]
  E4343_08220: protein tyrosine phosphatase [K25307; EC 3.1.3.48]
  mzrA (E4343_19145): modulator protein MzrA [K25864]
  E4343_17830: sensor histidine kinase [K27882; EC 2.7.13.3]
  yehT (E4343_17835): two-component system, LytTR family, low-concentration pyruvate response regulator [K27883]
  E4343_23720: sensor histidine kinase [K27884; EC 2.7.13.3]
